Organism: Martinezella miluonensis. Proteins placed by automatic annotation (unreviewed entries).

Sub-pathway: glycine from L-threonine
Step 1 of 2: L-threonine 3-dehydrogenase (EC 1.1.1.103). Genes: tdh (GA0061102_101971, A0A1C3VX83)
  L-threonine + NAD(+) = (2S)-2-amino-3-oxobutanoate + NADH + H(+) [RHEA:13161]
Step 2 of 2: glycine C-acetyltransferase (EC 2.3.1.29). Genes: kbl (GA0061102_101972, A0A1C3VXB4)
  glycine + acetyl-CoA = (2S)-2-amino-3-oxobutanoate + CoA [RHEA:20736]

Pathway: L-threonine degradation via oxydo-reductase pathway (amino-acid degradation) in Martinezella miluonensis.
